One subsystem of EMBL GEMs Novosphingobium rosa NBRC 15208, a genome-scale metabolic model of Novosphingobium rosa NBRC 15208: 20 reactions and 26 genes.
The model file names no subsystems; reactions are grouped by the subsystem or pathway that their identifiers have in BiGG, VMH, KEGG or MetaCyc, so a group may be only a fragment of its pathway.

- D-Erythrose 4-phosphate + H2O + Phosphoenolpyruvate -> 2-Dehydro-3-deoxy-D-arabino-heptonate 7-phosphate + Phosphate in the cytosol. 3-deoxy-D-arabino-heptulosonate 7-phosphate synthetase (EC 2.5.1.54), encoded by WP_068080457.1.
- 2-Dehydro-3-deoxy-D-arabino-heptonate 7-phosphate -> 3-Dehydroquinate + Phosphate in the cytosol. 3-dehydroquinate synthase (EC 4.2.3.4), encoded by WP_068082326.1.
- 3-Dehydroquinate -> 3-Dehydroshikimate + H2O in the cytosol. 3-dehydroquinate dehydratase, irreversible (EC 4.2.1.10), encoded by WP_068080762.1 or WP_068089467.1.
- 3-Dehydroshikimate + H+ + Nicotinamide adenine dinucleotide phosphate - reduced <-> Nicotinamide adenine dinucleotide phosphate + Shikimate in the cytosol. Shikimate dehydrogenase (EC 1.1.1.282), encoded by WP_068081991.1 or WP_068091936.1.
- ATP + Shikimate -> ADP + H+ + Shikimate 5-phosphate in the cytosol. Shikimate kinase (EC 2.7.1.71), encoded by WP_084455044.1.
- Phosphoenolpyruvate + Shikimate 5-phosphate <-> 5-O-(1-Carboxyvinyl)-3-phosphoshikimate + Phosphate in the cytosol. 3-phosphoshikimate 1-carboxyvinyltransferase (EC 2.5.1.19), encoded by WP_068091776.1.
- 5-O-(1-Carboxyvinyl)-3-phosphoshikimate -> Chorismate + Phosphate in the cytosol. Chorismate synthase (EC 4.2.3.5), encoded by WP_068090474.1.
- Chorismate + L-Glutamine -> Anthranilate + L-Glutamate + H+ + Pyruvate in the cytosol. Anthranilate synthase (EC 4.1.3.27), encoded by WP_068084226.1 and WP_068084232.1.
- Anthranilate + 5-Phospho-alpha-D-ribose 1-diphosphate -> Diphosphate + N-(5-Phospho-D-ribosyl)anthranilate in the cytosol. Anthranilate phosphoribosyltransferase (EC 2.4.2.18), encoded by WP_068084223.1.
- N-(5-Phospho-D-ribosyl)anthranilate -> 1-(2-Carboxyphenylamino)-1-deoxy-D-ribulose 5-phosphate in the cytosol. Phosphoribosylanthranilate isomerase (irreversible) (EC 5.3.1.24), encoded by WP_068091834.1.
- 1-(2-Carboxyphenylamino)-1-deoxy-D-ribulose 5-phosphate + H+ -> C'-(3-Indolyl)-glycerol 3-phosphate + CO2 + H2O in the cytosol. Indole-3-glycerol-phosphate synthase (EC 4.1.1.48), encoded by WP_068084220.1.
- C'-(3-Indolyl)-glycerol 3-phosphate + L-Serine -> Glyceraldehyde 3-phosphate + H2O + L-Tryptophan in the cytosol. Tryptophan synthase (indoleglycerol phosphate) (EC 4.2.1.20), encoded by WP_068091847.1 and WP_068091852.1.
- C'-(3-Indolyl)-glycerol 3-phosphate -> Glyceraldehyde 3-phosphate + Indole in the cytosol. Tryptophan synthase (indoleglycerol phosphate) (EC 4.2.1.20), encoded by WP_068091852.1.
- Indole + L-Serine -> H2O + L-Tryptophan in the cytosol. Tryptophan synthase (indole) (EC 4.2.1.20), encoded by WP_068091847.1.
- 2-Oxoglutarate + L-Phenylalanine <-> L-Glutamate + Phenylpyruvate in the cytosol. Phenylalanine transaminase (EC 2.6.1.9), encoded by WP_068079445.1 or WP_068085100.1 or WP_068085607.1 or WP_068088334.1 or WP_068093434.1 or WP_084455961.1.
- 2-Oxoglutarate + L-Tyrosine <-> 3-(4-Hydroxyphenyl)pyruvate + L-Glutamate in the cytosol. Tyrosine transaminase (EC 2.6.1.1, 2.6.1.5, 2.6.1.57), encoded by WP_068085100.1 or WP_068085607.1 or WP_068088334.1 or WP_068093434.1 or WP_084455961.1.
- Coenzyme A + Phenylpyruvate + Ferredoxin (oxidized form 4:2) <-> CO2 + H+ + Phenylacetyl-CoA + Ferredoxin (reduced form 4:2) in the cytosol. Indolepyruvate ferredoxin oxidoreductase (phenylpyvurate), no gene assigned.
- Chorismate -> Prephenate in the cytosol. Chorismate mutase (EC 5.4.99.5), encoded by WP_068080730.1.
- Nicotinamide adenine dinucleotide + Prephenate -> 3-(4-Hydroxyphenyl)pyruvate + CO2 + Nicotinamide adenine dinucleotide - reduced in the cytosol. Prephenate dehydrogenase (EC 1.3.1.12), encoded by WP_068079370.1 or WP_068080730.1 or WP_068085609.1 or WP_068091776.1.
- H+ + Prephenate -> CO2 + H2O + Phenylpyruvate in the cytosol. Prephenate dehydratase (EC 4.2.1.91), encoded by WP_068085775.1.

Genes: WP_068084223.1, WP_068084226.1, WP_068084232.1, WP_068080730.1, WP_068090474.1, WP_068080457.1, WP_068082326.1, WP_068080762.1, WP_068089467.1, WP_068084220.1, WP_068079445.1, WP_068085100.1, WP_068085607.1, WP_068088334.1, WP_068093434.1, WP_084455961.1, WP_068079370.1, WP_068085609.1, WP_068091776.1, WP_068085775.1, WP_068091834.1, WP_068081991.1, WP_068091936.1, WP_084455044.1, WP_068091847.1, WP_068091852.1

Subsystem: Tyrosine, Tryptophan, and Phenylalanine Metabolism